Dimethylallyl diphosphate biosynthesis in Cryptobacterium curtum DSM 15641

Class: Isoprenoid biosynthesis. Proteins placed by automatic annotation (unreviewed entries).

Sub-pathway: dimethylallyl diphosphate from (2E)-4-hydroxy-3-methylbutenyl diphosphate
Step 1 of 1: 4-hydroxy-3-methylbut-2-enyl diphosphate reductase (EC 1.17.7.4). Genes: ispH (Ccur_06870, C7MNA7)
  isopentenyl diphosphate + 2 oxidized [2Fe-2S]-[ferredoxin] + H2O = (2E)-4-hydroxy-3-methylbut-2-enyl diphosphate + 2 reduced [2Fe-2S]-[ferredoxin] + 2 H(+) [RHEA:24488]
  dimethylallyl diphosphate + 2 oxidized [2Fe-2S]-[ferredoxin] + H2O = (2E)-4-hydroxy-3-methylbut-2-enyl diphosphate + 2 reduced [2Fe-2S]-[ferredoxin] + 2 H(+) [RHEA:24825]
